RNA processing > organelle machinery > RNA modification > C-to-U RNA editing > PPR-type RNA editing factor activities
Capsicum annuum, MapMan bin assignment (PLAZA 5.0)

Identifier: 16.11.3.3.4
Parent bin: RNA processing > organelle machinery > RNA modification > C-to-U RNA editing
Child terms with annotated genes: RNA processing > organelle machinery > RNA modification > C-to-U RNA editing > PPR-type RNA editing factor activities > RNA editing factor (SLO1) (1); RNA processing > organelle machinery > RNA modification > C-to-U RNA editing > PPR-type RNA editing factor activities > RNA editing factor (MEF12) (1); RNA processing > organelle machinery > RNA modification > C-to-U RNA editing > PPR-type RNA editing factor activities > RNA editing factor (MEF13) (2); RNA processing > organelle machinery > RNA modification > C-to-U RNA editing > PPR-type RNA editing factor activities > RNA editing factor (MEF14) (1); RNA processing > organelle machinery > RNA modification > C-to-U RNA editing > PPR-type RNA editing factor activities > RNA editing factor (MEF18) (1); RNA processing > organelle machinery > RNA modification > C-to-U RNA editing > PPR-type RNA editing factor activities > RNA editing factor (MEF21) (1); RNA processing > organelle machinery > RNA modification > C-to-U RNA editing > PPR-type RNA editing factor activities > RNA editing factor (DYW2) (3); RNA processing > organelle machinery > RNA modification > C-to-U RNA editing > PPR-type RNA editing factor activities > RNA editing factor (AHG11) (1); RNA processing > organelle machinery > RNA modification > C-to-U RNA editing > PPR-type RNA editing factor activities > RNA editing factor (SLO2) (1); RNA processing > organelle machinery > RNA modification > C-to-U RNA editing > PPR-type RNA editing factor activities > RNA editing factor (POCO) (1); RNA processing > organelle machinery > RNA modification > C-to-U RNA editing > PPR-type RNA editing factor activities > RNA editing factor (MEF37) (3); RNA processing > organelle machinery > RNA modification > C-to-U RNA editing > PPR-type RNA editing factor activities > RNA editing factor (MEF29) (1); RNA processing > organelle machinery > RNA modification > C-to-U RNA editing > PPR-type RNA editing factor activities > RNA editing factor (REME1) (1); RNA processing > organelle machinery > RNA modification > C-to-U RNA editing > PPR-type RNA editing factor activities > RNA editing factor (MEF35) (1); RNA processing > organelle machinery > RNA modification > C-to-U RNA editing > PPR-type RNA editing factor activities > RNA editing factor (OTP71) (1); RNA processing > organelle machinery > RNA modification > C-to-U RNA editing > PPR-type RNA editing factor activities > RNA editing factor (OTP87) (1); RNA processing > organelle machinery > RNA modification > C-to-U RNA editing > PPR-type RNA editing factor activities > RNA editing factor (MEF1) (1); RNA processing > organelle machinery > RNA modification > C-to-U RNA editing > PPR-type RNA editing factor activities > RNA editing factor (MEF25) (1); RNA processing > organelle machinery > RNA modification > C-to-U RNA editing > PPR-type RNA editing factor activities > RNA editing factor (SLG1) (1); RNA processing > organelle machinery > RNA modification > C-to-U RNA editing > PPR-type RNA editing factor activities > RNA editing factor (DYW7) (1); RNA processing > organelle machinery > RNA modification > C-to-U RNA editing > PPR-type RNA editing factor activities > RNA editing factor (CREF3) (1); RNA processing > organelle machinery > RNA modification > C-to-U RNA editing > PPR-type RNA editing factor activities > RNA editing factor (MEF26) (1); RNA processing > organelle machinery > RNA modification > C-to-U RNA editing > PPR-type RNA editing factor activities > RNA editing factor (DEK36) (1); RNA processing > organelle machinery > RNA modification > C-to-U RNA editing > PPR-type RNA editing factor activities > RNA editing factor (GRS1/EMP9) (1); RNA processing > organelle machinery > RNA modification > C-to-U RNA editing > PPR-type RNA editing factor activities > RNA editing factor (SEL1/PDM1) (1); RNA processing > organelle machinery > RNA modification > C-to-U RNA editing > PPR-type RNA editing factor activities > RNA editing factor (CLB19) (1); RNA processing > organelle machinery > RNA modification > C-to-U RNA editing > PPR-type RNA editing factor activities > RNA editing factor (ECB2/VAC1) (1); RNA processing > organelle machinery > RNA modification > C-to-U RNA editing > PPR-type RNA editing factor activities > RNA editing factor (AEF1) (1); RNA processing > organelle machinery > RNA modification > C-to-U RNA editing > PPR-type RNA editing factor activities > RNA editing factor (CRR21) (1); RNA processing > organelle machinery > RNA modification > C-to-U RNA editing > PPR-type RNA editing factor activities > RNA editing factor (CRR22) (1); RNA processing > organelle machinery > RNA modification > C-to-U RNA editing > PPR-type RNA editing factor activities > RNA editing factor (CRR28) (1); RNA processing > organelle machinery > RNA modification > C-to-U RNA editing > PPR-type RNA editing factor activities > RNA editing factor (ELI1) (2); RNA processing > organelle machinery > RNA modification > C-to-U RNA editing > PPR-type RNA editing factor activities > RNA editing factor (OTP81) (2); RNA processing > organelle machinery > RNA modification > C-to-U RNA editing > PPR-type RNA editing factor activities > RNA editing factor (OTP84) (1); RNA processing > organelle machinery > RNA modification > C-to-U RNA editing > PPR-type RNA editing factor activities > RNA editing factor (MEF7) (1); RNA processing > organelle machinery > RNA modification > C-to-U RNA editing > PPR-type RNA editing factor activities > RNA editing factor (OTP85) (1); RNA processing > organelle machinery > RNA modification > C-to-U RNA editing > PPR-type RNA editing factor activities > RNA editing factor (OTP86) (1); RNA processing > organelle machinery > RNA modification > C-to-U RNA editing > PPR-type RNA editing factor activities > RNA editing factor (OTP82) (1); RNA processing > organelle machinery > RNA modification > C-to-U RNA editing > PPR-type RNA editing factor activities > RNA editing factor (ECD1) (1); RNA processing > organelle machinery > RNA modification > C-to-U RNA editing > PPR-type RNA editing factor activities > RNA editing factor (CRR4) (1); RNA processing > organelle machinery > RNA modification > C-to-U RNA editing > PPR-type RNA editing factor activities > RNA editing factor (OTP90) (1); RNA processing > organelle machinery > RNA modification > C-to-U RNA editing > PPR-type RNA editing factor activities > RNA editing factor (PPME) (1); RNA processing > organelle machinery > RNA modification > C-to-U RNA editing > PPR-type RNA editing factor activities > RNA editing factor (MEF8-group) (1); RNA processing > organelle machinery > RNA modification > C-to-U RNA editing > PPR-type RNA editing factor activities > RNA editing factor (PDM2) (1); RNA processing > organelle machinery > RNA modification > C-to-U RNA editing > PPR-type RNA editing factor activities > RNA editing factor (CWM1) (1); RNA processing > organelle machinery > RNA modification > C-to-U RNA editing > PPR-type RNA editing factor activities > RNA editing factor (CRR2) (1); RNA processing > organelle machinery > RNA modification > C-to-U RNA editing > PPR-type RNA editing factor activities > RNA editing factor (COD1) (1); RNA processing > organelle machinery > RNA modification > C-to-U RNA editing > PPR-type RNA editing factor activities > RNA editing factor (PGN) (1); RNA processing > organelle machinery > RNA modification > C-to-U RNA editing > PPR-type RNA editing factor activities > RNA editing factor (MEF9) (1); RNA processing > organelle machinery > RNA modification > C-to-U RNA editing > PPR-type RNA editing factor activities > RNA editing factor (MEF10) (1); RNA processing > organelle machinery > RNA modification > C-to-U RNA editing > PPR-type RNA editing factor activities > RNA editing factor (MEF11) (1)

RNA processing > organelle machinery > RNA modification > C-to-U RNA editing > PPR-type RNA editing factor activities > RNA editing factor (SLO1) (1):
CAN.G31.20

RNA processing > organelle machinery > RNA modification > C-to-U RNA editing > PPR-type RNA editing factor activities > RNA editing factor (MEF12) (1):
CAN.G1012.12

RNA processing > organelle machinery > RNA modification > C-to-U RNA editing > PPR-type RNA editing factor activities > RNA editing factor (MEF13) (2):
CAN.G124.16, CAN.G874.45

RNA processing > organelle machinery > RNA modification > C-to-U RNA editing > PPR-type RNA editing factor activities > RNA editing factor (MEF14) (1):
- CAN.G473.156

RNA processing > organelle machinery > RNA modification > C-to-U RNA editing > PPR-type RNA editing factor activities > RNA editing factor (MEF18) (1):
- CAN.G1170.3

RNA processing > organelle machinery > RNA modification > C-to-U RNA editing > PPR-type RNA editing factor activities > RNA editing factor (MEF21) (1):
- CAN.G1565.6

RNA processing > organelle machinery > RNA modification > C-to-U RNA editing > PPR-type RNA editing factor activities > RNA editing factor (DYW2) (3):
CAN.G1041.21, CAN.G1335.14, CAN.G290.24

RNA processing > organelle machinery > RNA modification > C-to-U RNA editing > PPR-type RNA editing factor activities > RNA editing factor (AHG11) (1):
- CAN.G362.6

RNA processing > organelle machinery > RNA modification > C-to-U RNA editing > PPR-type RNA editing factor activities > RNA editing factor (SLO2) (1):
CAN.G274.14

RNA processing > organelle machinery > RNA modification > C-to-U RNA editing > PPR-type RNA editing factor activities > RNA editing factor (POCO) (1):
CAN.G448.3

RNA processing > organelle machinery > RNA modification > C-to-U RNA editing > PPR-type RNA editing factor activities > RNA editing factor (MEF37) (3):
CAN.G1565.6, CAN.G619.5, CAN.G404.53

RNA processing > organelle machinery > RNA modification > C-to-U RNA editing > PPR-type RNA editing factor activities > RNA editing factor (MEF29) (1):
- CAN.G160.25

RNA processing > organelle machinery > RNA modification > C-to-U RNA editing > PPR-type RNA editing factor activities > RNA editing factor (REME1) (1):
CAN.G566.36

RNA processing > organelle machinery > RNA modification > C-to-U RNA editing > PPR-type RNA editing factor activities > RNA editing factor (MEF35) (1):
- CAN.G1155.13

RNA processing > organelle machinery > RNA modification > C-to-U RNA editing > PPR-type RNA editing factor activities > RNA editing factor (OTP71) (1):
CAN.G338.17

RNA processing > organelle machinery > RNA modification > C-to-U RNA editing > PPR-type RNA editing factor activities > RNA editing factor (OTP87) (1):
CAN.G1544.14

RNA processing > organelle machinery > RNA modification > C-to-U RNA editing > PPR-type RNA editing factor activities > RNA editing factor (MEF1) (1):
CAN.G970.15

RNA processing > organelle machinery > RNA modification > C-to-U RNA editing > PPR-type RNA editing factor activities > RNA editing factor (MEF25) (1):
CAN.G260.5

RNA processing > organelle machinery > RNA modification > C-to-U RNA editing > PPR-type RNA editing factor activities > RNA editing factor (SLG1) (1):
CAN.G1150.1

RNA processing > organelle machinery > RNA modification > C-to-U RNA editing > PPR-type RNA editing factor activities > RNA editing factor (DYW7) (1):
CAN.G851.37

RNA processing > organelle machinery > RNA modification > C-to-U RNA editing > PPR-type RNA editing factor activities > RNA editing factor (CREF3) (1):
- CAN.G222.167

RNA processing > organelle machinery > RNA modification > C-to-U RNA editing > PPR-type RNA editing factor activities > RNA editing factor (MEF26) (1):
- CAN.G992.6

RNA processing > organelle machinery > RNA modification > C-to-U RNA editing > PPR-type RNA editing factor activities > RNA editing factor (DEK36) (1):
CAN.G675.23

RNA processing > organelle machinery > RNA modification > C-to-U RNA editing > PPR-type RNA editing factor activities > RNA editing factor (GRS1/EMP9) (1):
- CAN.G484.29

RNA processing > organelle machinery > RNA modification > C-to-U RNA editing > PPR-type RNA editing factor activities > RNA editing factor (SEL1/PDM1) (1):
CAN.G162.34

RNA processing > organelle machinery > RNA modification > C-to-U RNA editing > PPR-type RNA editing factor activities > RNA editing factor (CLB19) (1):
CAN.G689.13

RNA processing > organelle machinery > RNA modification > C-to-U RNA editing > PPR-type RNA editing factor activities > RNA editing factor (ECB2/VAC1) (1):
- CAN.G438.95

RNA processing > organelle machinery > RNA modification > C-to-U RNA editing > PPR-type RNA editing factor activities > RNA editing factor (AEF1) (1):
CAN.G526.10

RNA processing > organelle machinery > RNA modification > C-to-U RNA editing > PPR-type RNA editing factor activities > RNA editing factor (CRR21) (1):
- CAN.G346.11

RNA processing > organelle machinery > RNA modification > C-to-U RNA editing > PPR-type RNA editing factor activities > RNA editing factor (CRR22) (1):
CAN.G424.36

RNA processing > organelle machinery > RNA modification > C-to-U RNA editing > PPR-type RNA editing factor activities > RNA editing factor (CRR28) (1):
CAN.G27.31

RNA processing > organelle machinery > RNA modification > C-to-U RNA editing > PPR-type RNA editing factor activities > RNA editing factor (ELI1) (2):
CAN.G352.30, CAN.G700.18

RNA processing > organelle machinery > RNA modification > C-to-U RNA editing > PPR-type RNA editing factor activities > RNA editing factor (OTP81) (2):
- CAN.G394.121
- CAN.G407.70

RNA processing > organelle machinery > RNA modification > C-to-U RNA editing > PPR-type RNA editing factor activities > RNA editing factor (OTP84) (1):
- CAN.G809.42

RNA processing > organelle machinery > RNA modification > C-to-U RNA editing > PPR-type RNA editing factor activities > RNA editing factor (MEF7) (1):
CAN.G177.5

RNA processing > organelle machinery > RNA modification > C-to-U RNA editing > PPR-type RNA editing factor activities > RNA editing factor (OTP85) (1):
CAN.G964.1

RNA processing > organelle machinery > RNA modification > C-to-U RNA editing > PPR-type RNA editing factor activities > RNA editing factor (OTP86) (1):
CAN.G1072.7

RNA processing > organelle machinery > RNA modification > C-to-U RNA editing > PPR-type RNA editing factor activities > RNA editing factor (OTP82) (1):
CAN.G377.19

RNA processing > organelle machinery > RNA modification > C-to-U RNA editing > PPR-type RNA editing factor activities > RNA editing factor (ECD1) (1):
- CAN.G134.126

RNA processing > organelle machinery > RNA modification > C-to-U RNA editing > PPR-type RNA editing factor activities > RNA editing factor (CRR4) (1):
- CAN.G388.27

RNA processing > organelle machinery > RNA modification > C-to-U RNA editing > PPR-type RNA editing factor activities > RNA editing factor (OTP90) (1):
- CAN.G1330.22

RNA processing > organelle machinery > RNA modification > C-to-U RNA editing > PPR-type RNA editing factor activities > RNA editing factor (PPME) (1):
CAN.G1129.54

RNA processing > organelle machinery > RNA modification > C-to-U RNA editing > PPR-type RNA editing factor activities > RNA editing factor (MEF8-group) (1):
CAN.G1335.14

RNA processing > organelle machinery > RNA modification > C-to-U RNA editing > PPR-type RNA editing factor activities > RNA editing factor (PDM2) (1):
- CAN.G1021.1

RNA processing > organelle machinery > RNA modification > C-to-U RNA editing > PPR-type RNA editing factor activities > RNA editing factor (CWM1) (1):
CAN.G825.33

RNA processing > organelle machinery > RNA modification > C-to-U RNA editing > PPR-type RNA editing factor activities > RNA editing factor (CRR2) (1):
- CAN.G173.4

RNA processing > organelle machinery > RNA modification > C-to-U RNA editing > PPR-type RNA editing factor activities > RNA editing factor (COD1) (1):
CAN.G1563.16

RNA processing > organelle machinery > RNA modification > C-to-U RNA editing > PPR-type RNA editing factor activities > RNA editing factor (PGN) (1):
- CAN.G1076.41

RNA processing > organelle machinery > RNA modification > C-to-U RNA editing > PPR-type RNA editing factor activities > RNA editing factor (MEF9) (1):
CAN.G159.1

RNA processing > organelle machinery > RNA modification > C-to-U RNA editing > PPR-type RNA editing factor activities > RNA editing factor (MEF10) (1):
CAN.G397.65

RNA processing > organelle machinery > RNA modification > C-to-U RNA editing > PPR-type RNA editing factor activities > RNA editing factor (MEF11) (1):
CAN.G157.19
